Organism: Callithrix jacchus

Receptors in cell-cell communication lists:
CCR6: listed by ConnectomeDB2025; inferred from the human pair; PMID 25122636

Ligand: DEFB1